# Base excision repair - Rhizosphaericola mali
KEGG pathway arac03410
Organism: Rhizosphaericola mali (Prokaryotes > Bacteria > Bacteroidota > Rhizosphaericola)
Derived from the reference map by orthology, which does not show that the pathway is active here.
Class: Genetic Information Processing > Replication and repair

[Genes]
nth (E0W69_015715): endonuclease III [K10773; EC 3.2.2.-, 4.2.99.18]
E0W69_019950: uracil-DNA glycosylase [K03648; EC 3.2.2.27]
mutY (E0W69_019040): A/G-specific adenine glycosylase [K03575; EC 3.2.2.31]
E0W69_019235: DNA-3-methyladenine glycosylase 2 family protein [K01247; EC 3.2.2.21]
E0W69_010145: DNA-3-methyladenine glycosylase I [K01246; EC 3.2.2.20]
xth (E0W69_002220): exodeoxyribonuclease III [K01142; EC 3.1.11.2]
polA (E0W69_018630): DNA polymerase I [K02335; EC 2.7.7.7]
ligA (E0W69_003420): DNA ligase (NAD(+)) LigA [K01972; EC 6.5.1.2]
